MapMan bin: RNA biosynthesis > RNA polymerase II-dependent transcription > transcription co-activation > MEDIATOR complex > head module > component MED19
Species: Setaria italica
Database: MapMan bin assignment (PLAZA 5.0)
Identifier: 15.3.4.4.1.6
Parent bin: RNA biosynthesis > RNA polymerase II-dependent transcription > transcription co-activation > MEDIATOR complex > head module

Genes assigned to this bin (3):
- Seita.9G158100
- Seita.9G579900
- Seita.3G393800
